Organism: Morus notabilis
Source: PlantRegMap
Method: promoter scan with the factor's binding motif, no further support

Genes with the motif in their promoter (1627):
CTD, Cysteine-rich, Cytochrome, E3, Hexaprenyldihydroxybenzoate, L484_000021, L484_000031, L484_000058, L484_000069, L484_000073, L484_000076, L484_000085, L484_000092, L484_000093, L484_000096, L484_000117, L484_000132, L484_000134, L484_000140, L484_000143, L484_000146, L484_000156, L484_000181, L484_000182, L484_000199,
L484_000210, L484_000228, L484_000246, L484_000259, L484_000266, L484_000295, L484_000301, L484_000307, L484_000308, L484_000312, L484_000314, L484_000343, L484_000347, L484_000360, L484_000401, L484_000405, L484_000409, L484_000433, L484_000456, L484_000459, L484_000485, L484_000510, L484_000514, L484_000523, L484_000541,
L484_000560, L484_000572, L484_000581, L484_000589, L484_000598, L484_000599, L484_000635, L484_000642, L484_000649, L484_000665, L484_000674, L484_000692, L484_000702, L484_000705, L484_000706, L484_000738, L484_000749, L484_000783, L484_000794, L484_000809, L484_000810, L484_000825, L484_000831, L484_000841, L484_000850,
L484_000888, L484_000893, L484_000923, L484_001013, L484_001030, L484_001111, L484_001128, L484_001144, L484_001156, L484_001164, L484_001192, L484_001199, L484_001219, L484_001257, L484_001277, L484_001278, L484_001280, L484_001284, L484_001294, L484_001296, L484_001298, L484_001306, L484_001328, L484_001330, L484_001353,
L484_001359, L484_001389, L484_001444, L484_001452, L484_001453, L484_001460, L484_001463, L484_001487, L484_001524, L484_001538, L484_001588, L484_001609, L484_001646, L484_001658, L484_001669, L484_001685, L484_001702, L484_001715, L484_001742, L484_001811, L484_001820, L484_001857, L484_001868, L484_001888, L484_001926,
L484_001943, L484_001980, L484_001994, L484_001995, L484_001998, L484_002004, L484_002043, L484_002047, L484_002050, L484_002077, L484_002108, L484_002145, L484_002163, L484_002170, L484_002187, L484_002188, L484_002210, L484_002214, L484_002216, L484_002238, L484_002241, L484_002258, L484_002298, L484_002312, L484_002336,
L484_002338, L484_002348, L484_002352, L484_002363, L484_002366, L484_002367, L484_002371, L484_002373, L484_002376, L484_002382, L484_002405, L484_002476, L484_002504, L484_002507, L484_002531, L484_002557, L484_002560, L484_002581, L484_002593, L484_002613, L484_002636, L484_002649, L484_002651, L484_002652, L484_002672,
L484_002685, L484_002694, L484_002737, L484_002741, L484_002761, L484_002767, L484_002771, L484_002804, L484_002823, L484_002824, L484_002835, L484_002836, L484_002907, L484_002927, L484_002932, L484_002941, L484_002977, L484_002980, L484_002999, L484_003007, L484_003014, L484_003015, L484_003016, L484_003028, L484_003031,
L484_003032, L484_003035, L484_003038, L484_003042, L484_003051, L484_003064, L484_003073, L484_003087, L484_003102, L484_003104, L484_003108, L484_003167, L484_003179, L484_003180, L484_003181, L484_003194, L484_003222, L484_003302, L484_003305, L484_003354, L484_003394, L484_003402, L484_003417, L484_003439, L484_003446,
L484_003480, L484_003481, L484_003483, L484_003515, L484_003540, L484_003550, L484_003618, L484_003625, L484_003626, L484_003637, L484_003640, L484_003648, L484_003675, L484_003692, L484_003699, L484_003707, L484_003722, L484_003723, L484_003725, L484_003744, L484_003778, L484_003806, L484_003828, L484_003835, L484_003839,
L484_003843, L484_003848, L484_003853, L484_003867, L484_003875, L484_003903, L484_003943, L484_003978, L484_003994, L484_004011, L484_004036, L484_004075, L484_004082, L484_004085, L484_004086, L484_004120, L484_004125, L484_004138, L484_004149, L484_004175, L484_004201, L484_004218, L484_004221, L484_004247, L484_004256,
L484_004288, L484_004292, L484_004315, L484_004323, L484_004344, L484_004351, L484_004355, L484_004368, L484_004371, L484_004373, L484_004381, L484_004411, L484_004422, L484_004445, L484_004488, L484_004489, L484_004493, L484_004515, L484_004516, L484_004522, L484_004547, L484_004552, L484_004557, L484_004608, L484_004644,
L484_004662, L484_004712, L484_004737, L484_004740, L484_004747, L484_004755, L484_004790, L484_004800, L484_004816, L484_004877, L484_004885, L484_004891, L484_004901, L484_004910, L484_004911, L484_004921, L484_004924, L484_004937, L484_004956, L484_004974, L484_004975, L484_004978, L484_004984, L484_005046, L484_005051,
L484_005121, L484_005133, L484_005134, L484_005150, L484_005156, L484_005157, L484_005177, L484_005178, L484_005181, L484_005205, L484_005207, L484_005208, L484_005211, L484_005215, L484_005245, L484_005248, L484_005255, L484_005256, L484_005292, L484_005300, L484_005306, L484_005325, L484_005339, L484_005354, L484_005369,
L484_005388, L484_005395, L484_005404, L484_005420, L484_005437, L484_005443, L484_005445, L484_005449, L484_005455, L484_005478, L484_005479, L484_005558, L484_005572, L484_005603, L484_005644, L484_005651, L484_005677, L484_005720, L484_005728, L484_005732, L484_005733, L484_005739, L484_005744, L484_005756, L484_005777,
L484_005782, L484_005786, L484_005832, L484_005833, L484_005843, L484_005856, L484_005857, L484_005894, L484_005901, L484_005906, L484_005915, L484_005940, L484_005987, L484_005996, L484_006019, L484_006044, L484_006074, L484_006114, L484_006145, L484_006170, L484_006177, L484_006220, L484_006244, L484_006270, L484_006278,
L484_006292, L484_006300, L484_006341, L484_006356, L484_006372, L484_006391, L484_006396, L484_006404, L484_006440, L484_006446, L484_006458, L484_006488, L484_006493, L484_006515, L484_006541, L484_006604, L484_006624, L484_006645, L484_006657, L484_006696, L484_006813, L484_006814, L484_006827, L484_006843, L484_006850,
L484_006883, L484_006930, L484_006931, L484_006947, L484_006998, L484_007029, L484_007034, L484_007036, L484_007057, L484_007073, L484_007096, L484_007118, L484_007121, L484_007126, L484_007128, L484_007140, L484_007156, L484_007157, L484_007160, L484_007173, L484_007197, L484_007211, L484_007221, L484_007229, L484_007230,
L484_007257, L484_007295, L484_007335, L484_007368, L484_007394, L484_007406, L484_007408, L484_007416, L484_007418, L484_007425, L484_007474, L484_007475, L484_007490, L484_007494, L484_007495, L484_007496, L484_007504, L484_007509, L484_007529, L484_007534, L484_007564, L484_007566, L484_007582, L484_007599, L484_007610,
L484_007617, L484_007648, L484_007653, L484_007670, L484_007674, L484_007687, L484_007694, L484_007717, L484_007761, L484_007767, L484_007769, L484_007770, L484_007790, L484_007808, L484_007812, L484_007818, L484_007838, L484_007839, L484_007840, L484_007873, L484_007874, L484_007894, L484_007903, L484_007924, L484_007962,
L484_008023, L484_008028, L484_008033, L484_008036, L484_008039, L484_008056, L484_008068, L484_008069, L484_008109, L484_008127, L484_008177, L484_008190, L484_008191, L484_008230, L484_008240, L484_008256, L484_008258, L484_008289, L484_008305, L484_008306, L484_008342, L484_008348, L484_008350, L484_008365, L484_008393,
L484_008475, L484_008479, L484_008502, L484_008504, L484_008505, L484_008510, L484_008515, L484_008528, L484_008551, L484_008568, L484_008583, L484_008592, L484_008620, L484_008654, L484_008657, L484_008668, L484_008685, L484_008705, L484_008719, L484_008720, L484_008753, L484_008758, L484_008764, L484_008806, L484_008817,
L484_008841, L484_008848, L484_008881, L484_008947, L484_008951, L484_008961, L484_009010, L484_009015, L484_009019, L484_009076, L484_009077, L484_009129, L484_009131, L484_009170, L484_009182, L484_009183, L484_009185, L484_009186, L484_009188, L484_009189, L484_009202, L484_009250, L484_009267, L484_009268, L484_009272,
L484_009280, L484_009335, L484_009336, L484_009337, L484_009358, L484_009389, L484_009393, L484_009402, L484_009407, L484_009427, L484_009462, L484_009469, L484_009509, L484_009516, L484_009524, L484_009576, L484_009587, L484_009621, L484_009622, L484_009635, L484_009679, L484_009700, L484_009705, L484_009731, L484_009734,
L484_009750, L484_009752, L484_009784, L484_009795, L484_009820, L484_009831, L484_009904, L484_009952, L484_009961, L484_009964, L484_009991, L484_010011, L484_010038, L484_010064, L484_010092, L484_010129, L484_010154, L484_010281, L484_010285, L484_010313, L484_010315, L484_010344, L484_010373, L484_010389, L484_010438,
L484_010440, L484_010533, L484_010551, L484_010552, L484_010569, L484_010602, L484_010610, L484_010616, L484_010618, L484_010631, L484_010633, L484_010636, L484_010643, L484_010655, L484_010703, L484_010712, L484_010724, L484_010732, L484_010734, L484_010756, L484_010763, L484_010780, L484_010781, L484_010804, L484_010817,
L484_010891, L484_010923, L484_010978, L484_010979, L484_011003, L484_011005, L484_011012, L484_011013, L484_011014, L484_011032, L484_011035, L484_011058, L484_011075, L484_011083, L484_011093, L484_011095, L484_011105, L484_011159, L484_011166, L484_011167, L484_011191, L484_011194, L484_011217, L484_011243, L484_011265,
L484_011266, L484_011302, L484_011303, L484_011368, L484_011427, L484_011431, L484_011510, L484_011519, L484_011540, L484_011544, L484_011564, L484_011565, L484_011567, L484_011576, L484_011606, L484_011623, L484_011631, L484_011640, L484_011660, L484_011667, L484_011687, L484_011701, L484_011731, L484_011734, L484_011748,
L484_011769, L484_011788, L484_011797, L484_011806, L484_011814, L484_011815, L484_011859, L484_011883, L484_011892, L484_011915, L484_011917, L484_011933, L484_011936, L484_011941, L484_011951, L484_011957, L484_011980, L484_011981, L484_011992, L484_011997, L484_012005, L484_012008, L484_012011, L484_012081, L484_012083,
L484_012101, L484_012131, L484_012134, L484_012147, L484_012150, L484_012187, L484_012195, L484_012214, L484_012250, L484_012270, L484_012286, L484_012325, L484_012326, L484_012329, L484_012333, L484_012346, L484_012365, L484_012368, L484_012382, L484_012415, L484_012419, L484_012423, L484_012428, L484_012442, L484_012450,
L484_012460, L484_012463, L484_012487, L484_012502, L484_012529, L484_012538, L484_012565, L484_012581, L484_012583, L484_012603, L484_012609, L484_012613, L484_012702, L484_012759, L484_012788, L484_012793, L484_012813, L484_012814, L484_012836, L484_012899, L484_012911, L484_012944, L484_012959, L484_012973, L484_012987,
L484_013005, L484_013025, L484_013049, L484_013087, L484_013102, L484_013107, L484_013109, L484_013137, L484_013146, L484_013167, L484_013172, L484_013177, L484_013211, L484_013232, L484_013252, L484_013262, L484_013265, L484_013267, L484_013276, L484_013312, L484_013323, L484_013333, L484_013337, L484_013351, L484_013367,
L484_013421, L484_013431, L484_013433, L484_013435, L484_013464, L484_013467, L484_013493, L484_013553, L484_013586, L484_013666, L484_013683, L484_013705, L484_013718, L484_013823, L484_013831, L484_013843, L484_013853, L484_013871, L484_013873, L484_013879, L484_013892, L484_013894, L484_013900, L484_013902, L484_013908,
L484_013934, L484_013976, L484_013980, L484_013994, L484_014014, L484_014053, L484_014058, L484_014064, L484_014076, L484_014084, L484_014096, L484_014105, L484_014124, L484_014135, L484_014136, L484_014145, L484_014207, L484_014250, L484_014269, L484_014272, L484_014273, L484_014276, L484_014292, L484_014323, L484_014344,
L484_014351, L484_014377, L484_014380, L484_014389, L484_014411, L484_014429, L484_014477, L484_014516, L484_014517, L484_014519, L484_014554, L484_014598, L484_014604, L484_014647, L484_014680, L484_014708, L484_014763, L484_014775, L484_014806, L484_014820, L484_014821, L484_014835, L484_014854, L484_014865, L484_014866,
L484_014880, L484_014891, L484_014898, L484_014916, L484_014963, L484_015004, L484_015006, L484_015016, L484_015049, L484_015050, L484_015061, L484_015072, L484_015076, L484_015083, L484_015084, L484_015091, L484_015147, L484_015176, L484_015224, L484_015225, L484_015243, L484_015256, L484_015267, L484_015340, L484_015351,
L484_015376, L484_015382, L484_015398, L484_015424, L484_015425, L484_015429, L484_015504, L484_015509, L484_015517, L484_015520, L484_015584, L484_015611, L484_015621, L484_015640, L484_015662, L484_015698, L484_015700, L484_015702, L484_015704, L484_015705, L484_015716, L484_015737, L484_015785, L484_015794, L484_015817,
L484_015824, L484_015833, L484_015865, L484_015868, L484_015925, L484_015926, L484_015951, L484_015957, L484_015958, L484_015963, L484_015978, L484_015987, L484_015993, L484_015996, L484_016013, L484_016014, L484_016024, L484_016028, L484_016053, L484_016070, L484_016090, L484_016140, L484_016191, L484_016193, L484_016194,
L484_016203, L484_016293, L484_016309, L484_016311, L484_016316, L484_016333, L484_016338, L484_016381, L484_016394, L484_016436, L484_016437, L484_016439, L484_016454, L484_016455, L484_016460, L484_016463, L484_016465, L484_016467, L484_016470, L484_016476, L484_016477, L484_016498, L484_016525, L484_016554, L484_016578,
L484_016590, L484_016601, L484_016604, L484_016605, L484_016638, L484_016645, L484_016651, L484_016658, L484_016664, L484_016748, L484_016770, L484_016797, L484_016805, L484_016843, L484_016911, L484_016952, L484_016958, L484_016966, L484_016993, L484_016995, L484_016997, L484_017002, L484_017009, L484_017020, L484_017022,
L484_017030, L484_017050, L484_017058, L484_017062, L484_017064, L484_017071, L484_017080, L484_017102, L484_017105, L484_017126, L484_017135, L484_017139, L484_017146, L484_017156, L484_017204, L484_017212, L484_017221, L484_017230, L484_017256, L484_017266, L484_017275, L484_017283, L484_017286, L484_017327, L484_017330,
L484_017351, L484_017353, L484_017377, L484_017382, L484_017389, L484_017480, L484_017481, L484_017502, L484_017517, L484_017518, L484_017529, L484_017530, L484_017553, L484_017587, L484_017605, L484_017606, L484_017611, L484_017621, L484_017689, L484_017707, L484_017721, L484_017734, L484_017739, L484_017756, L484_017758,
L484_017763, L484_017770, L484_017787, L484_017789, L484_017810, L484_017815, L484_017835, L484_017841, L484_017842, L484_017874, L484_017885, L484_017905, L484_017906, L484_017920, L484_017928, L484_017948, L484_018033, L484_018034, L484_018071, L484_018073, L484_018074, L484_018086, L484_018101, L484_018110, L484_018129,
L484_018130, L484_018163, L484_018210, L484_018219, L484_018254, L484_018271, L484_018277, L484_018292, L484_018295, L484_018314, L484_018343, L484_018365, L484_018381, L484_018396, L484_018447, L484_018480, L484_018516, L484_018567, L484_018574, L484_018600, L484_018603, L484_018621, L484_018625, L484_018722, L484_018738,
L484_018752, L484_018766, L484_018775, L484_018796, L484_018840, L484_018852, L484_018863, L484_018869, L484_018925, L484_018962, L484_018974, L484_018980, L484_018996, L484_019006, L484_019009, L484_019040, L484_019116, L484_019125, L484_019144, L484_019179, L484_019198, L484_019214, L484_019244, L484_019245, L484_019256,
L484_019299, L484_019300, L484_019316, L484_019317, L484_019323, L484_019346, L484_019373, L484_019388, L484_019407, L484_019411, L484_019416, L484_019430, L484_019455, L484_019481, L484_019526, L484_019527, L484_019574, L484_019641, L484_019676, L484_019689, L484_019705, L484_019762, L484_019768, L484_019807, L484_019808,
L484_019844, L484_019851, L484_019865, L484_019867, L484_019869, L484_019876, L484_019940, L484_019956, L484_019972, L484_019978, L484_019992, L484_020006, L484_020009, L484_020013, L484_020039, L484_020054, L484_020066, L484_020118, L484_020129, L484_020133, L484_020151, L484_020172, L484_020179, L484_020185, L484_020222,
L484_020223, L484_020232, L484_020235, L484_020293, L484_020298, L484_020301, L484_020343, L484_020347, L484_020369, L484_020377, L484_020412, L484_020413, L484_020415, L484_020433, L484_020445, L484_020457, L484_020480, L484_020489, L484_020495, L484_020505, L484_020512, L484_020544, L484_020566, L484_020649, L484_020659,
L484_020661, L484_020700, L484_020729, L484_020767, L484_020796, L484_020812, L484_020813, L484_020824, L484_020832, L484_020849, L484_020886, L484_020903, L484_020907, L484_020945, L484_020954, L484_020956, L484_021022, L484_021052, L484_021053, L484_021057, L484_021058, L484_021068, L484_021069, L484_021084, L484_021110,
L484_021111, L484_021141, L484_021142, L484_021173, L484_021195, L484_021206, L484_021215, L484_021231, L484_021240, L484_021243, L484_021254, L484_021257, L484_021280, L484_021300, L484_021313, L484_021341, L484_021348, L484_021349, L484_021351, L484_021355, L484_021368, L484_021373, L484_021393, L484_021401, L484_021404,
L484_021428, L484_021435, L484_021502, L484_021551, L484_021570, L484_021576, L484_021579, L484_021589, L484_021632, L484_021669, L484_021677, L484_021699, L484_021708, L484_021730, L484_021788, L484_021807, L484_021809, L484_021825, L484_021861, L484_021882, L484_021915, L484_021946, L484_021947, L484_021955, L484_021962,
L484_021967, L484_021969, L484_022004, L484_022021, L484_022029, L484_022073, L484_022104, L484_022144, L484_022154, L484_022160, L484_022164, L484_022204, L484_022206, L484_022208, L484_022247, L484_022254, L484_022268, L484_022286, L484_022295, L484_022319, L484_022322, L484_022362, L484_022386, L484_022402, L484_022432,
L484_022453, L484_022459, L484_022460, L484_022465, L484_022472, L484_022485, L484_022501, L484_022517, L484_022519, L484_022621, L484_022622, L484_022623, L484_022634, L484_022678, L484_022689, L484_022699, L484_022709, L484_022721, L484_022747, L484_022752, L484_022754, L484_022763, L484_022805, L484_022809, L484_022810,
L484_022823, L484_022834, L484_022841, L484_022850, L484_022860, L484_022897, L484_022914, L484_022919, L484_022961, L484_022971, L484_022972, L484_022984, L484_023050, L484_023063, L484_023090, L484_023104, L484_023106, L484_023120, L484_023149, L484_023163, L484_023186, L484_023208, L484_023210, L484_023218, L484_023227,
L484_023250, L484_023269, L484_023270, L484_023292, L484_023330, L484_023356, L484_023359, L484_023364, L484_023365, L484_023377, L484_023423, L484_023447, L484_023483, L484_023505, L484_023545, L484_023546, L484_023578, L484_023680, L484_023726, L484_023758, L484_023760, L484_023772, L484_023791, L484_023796, L484_023811,
L484_023868, L484_023875, L484_023898, L484_023924, L484_023929, L484_023965, L484_023988, L484_024009, L484_024044, L484_024057, L484_024120, L484_024143, L484_024150, L484_024155, L484_024163, L484_024171, L484_024194, L484_024257, L484_024271, L484_024298, L484_024359, L484_024381, L484_024390, L484_024422, L484_024424,
L484_024439, L484_024452, L484_024475, L484_024479, L484_024480, L484_024483, L484_024487, L484_024539, L484_024563, L484_024565, L484_024569, L484_024604, L484_024616, L484_024629, L484_024630, L484_024661, L484_024673, L484_024709, L484_024721, L484_024746, L484_024800, L484_024804, L484_024815, L484_024827, L484_024828,
L484_024838, L484_024901, L484_024910, L484_024914, L484_024938, L484_024945, L484_025004, L484_025013, L484_025019, L484_025029, L484_025030, L484_025066, L484_025105, L484_025150, L484_025152, L484_025159, L484_025174, L484_025175, L484_025189, L484_025286, L484_025287, L484_025304, L484_025329, L484_025347, L484_025425,
L484_025448, L484_025450, L484_025452, L484_025477, L484_025481, L484_025544, L484_025545, L484_025546, L484_025597, L484_025623, L484_025624, L484_025650, L484_025651, L484_025658, L484_025663, L484_025671, L484_025694, L484_025695, L484_025696, L484_025717, L484_025730, L484_025740, L484_025755, L484_025782, L484_025794,
L484_025797, L484_025817, L484_025846, L484_025853, L484_025863, L484_025865, L484_025869, L484_025871, L484_025880, L484_025887, L484_025891, L484_025893, L484_025910, L484_025924, L484_025934, L484_025942, L484_025966, L484_025997, L484_026000, L484_026015, L484_026017, L484_026026, L484_026038, L484_026049, L484_026050,
L484_026060, L484_026062, L484_026066, L484_026089, L484_026126, L484_026136, L484_026161, L484_026191, L484_026201, L484_026252, L484_026268, L484_026274, L484_026301, L484_026309, L484_026314, L484_026330, L484_026334, L484_026339, L484_026354, L484_026382, L484_026383, L484_026392, L484_026409, L484_026419, L484_026421,
L484_026423, L484_026452, L484_026517, L484_026567, L484_026578, L484_026609, L484_026626, L484_026627, L484_026628, L484_026670, L484_026690, L484_026693, L484_026703, L484_026710, L484_026711, L484_026712, L484_026722, L484_026734, L484_026737, L484_026763, L484_026777, L484_026792, L484_026802, L484_026809, L484_026811,
L484_026820, L484_026824, L484_026858, L484_026879, L484_026887, L484_026905, L484_026922, L484_026939, L484_026941, L484_026946, L484_026949, L484_026993, L484_027017, L484_027041, L484_027050, L484_027070, L484_027071, L484_027077, L484_027091, L484_027093, L484_027097, L484_027101, L484_027102, L484_027106, L484_027125,
L484_027133, L484_027147, L484_027154, L484_027186, L484_027213, L484_027223, L484_027298, L484_027306, L484_027310, L484_027347, L484_027393, L484_027394, L484_027395, L484_027414, L484_027435, L484_027440, L484_027465, L484_027477, L484_027479, L484_027526, L484_027531, L484_027544, L484_027564, L484_027583, L484_027618,
L484_027648, L484_027652, L484_027667, L484_027679, L484_027694, L484_027695, L484_027702, L484_027749, L484_027764, L484_027783, L484_027794, L484_027807, L484_027812, L484_027818, L484_027831, L484_027849, L484_027855, L484_027875, L484_027876, L484_027974, L484_027975, L484_028018, L484_028083, OTU, Probable,
Retrovirus-related, TMV

Regulon: L484_003928 targets
